Organism: Stappia sediminis. Proteins placed by automatic annotation (unreviewed entries).

Sub-pathway: L-tryptophan from chorismate
Step 1 of 5: anthranilate synthase (EC 4.1.3.27). Genes: GR183_12080 (A0A7X3LV67)
  chorismate + L-glutamine = anthranilate + pyruvate + L-glutamate + H(+) [RHEA:21732]
Step 2 of 5: anthranilate phosphoribosyltransferase (EC 2.4.2.18). Genes: trpD (GR183_18980, A0A7X3LXM8)
  N-(5-phospho-beta-D-ribosyl)anthranilate + diphosphate = 5-phospho-alpha-D-ribose 1-diphosphate + anthranilate [RHEA:11768]
Step 3 of 5: phosphoribosylanthranilate isomerase (EC 5.3.1.24). Genes: trpF (GR183_07750, A0A7X3LTF7)
  N-(5-phospho-beta-D-ribosyl)anthranilate = 1-(2-carboxyphenylamino)-1-deoxy-D-ribulose 5-phosphate [RHEA:21540]
Step 4 of 5: indole-3-glycerol-phosphate synthase (EC 4.1.1.48). Genes: trpC (GR183_18985, A0A7X3S9K9)
  1-(2-carboxyphenylamino)-1-deoxy-D-ribulose 5-phosphate + H(+) = (1S,2R)-1-C-(indol-3-yl)glycerol 3-phosphate + CO2 + H2O [RHEA:23476]
Step 5 of 5: tryptophan synthase (EC 4.2.1.20). Genes: trpB (GR183_07745, A0A7X3LTI3), trpA (GR183_07740, A0A7X3LTL3)
  (1S,2R)-1-C-(indol-3-yl)glycerol 3-phosphate + L-serine = D-glyceraldehyde 3-phosphate + L-tryptophan + H2O [RHEA:10532]

Pathway: L-tryptophan biosynthesis (amino-acid biosynthesis) in Stappia sediminis.
